# Selenocompound metabolism - Roseburia faecis
KEGG pathway rfc00450
Organism: Roseburia faecis (Prokaryotes > Bacteria > Clostridia > Roseburia)
Genes are placed on KEGG's reference pathway by orthology. The organism may not use every step.
Class: Metabolism > Metabolism of other amino acids

Reactions
  L-Selenocysteine => L-Alanine + Hydrogen selenide. L-Selenocysteine + Reduced acceptor <=> Hydrogen selenide + L-Alanine + Acceptor (R03599, EC 4.4.1.16). Catalysed by cysteine desulfurase / selenocysteine lyase: ACIRUI_13265.
  Hydrogen selenide => Selenophosphoric acid. ATP + Hydrogen selenide + H2O <=> AMP + Selenophosphoric acid + Orthophosphate (R03595, EC 2.7.9.3). Catalysed by selenide, water dikinase: selD (ACIRUI_07445).
  Selenate => Adenylyl selenate. ATP + Selenate <=> Diphosphate + Adenylyl selenate (R04929, EC 2.7.7.4). Catalysed by bifunctional enzyme CysN/CysC: ACIRUI_08465; sulfate adenylyltransferase subunit 2: cysD (ACIRUI_08470).
  L-Selenocystathionine => Selenohomocysteine. L-Selenocystathionine + H2O <=> Selenohomocysteine + Ammonia + Pyruvate (R04941, EC 4.4.1.13). Catalysed by cysteine-S-conjugate beta-lyase: ACIRUI_06525.
  Selenohomocysteine => L-Selenomethionine. Selenohomocysteine + 5-Methyltetrahydropteroyltri-L-glutamate <=> L-Selenomethionine + Tetrahydropteroyltri-L-glutamate (R09365, EC 2.1.1.13, 2.1.1.14). Catalysed by 5-methyltetrahydrofolate--homocysteine methyltransferase: ACIRUI_06290; 5-methyltetrahydropteroyltriglutamate--homocysteine methyltransferase: metE (ACIRUI_08015).
  L-Selenomethionine => Selenomethionyl-tRNA(Met). ATP + L-Selenomethionine + tRNA(Met) <=> AMP + Diphosphate + Selenomethionyl-tRNA(Met) (R04773, EC 6.1.1.10). Catalysed by methionyl-tRNA synthetase: metG (ACIRUI_13025).
  Selenite => Hydrogen selenide. Hydrogen selenide + 3 NADP+ + 3 H2O <=> Selenite + 3 NADPH + 5 H+ (R03596, EC 1.8.1.9). Catalysed by thioredoxin reductase (NADPH): ACIRUI_08415.
  Methylselenic acid => Methaneselenol. 2 NADPH + 2 H+ + Methylselenic acid <=> 2 NADP+ + 2 H2O + Methaneselenol (R09372, EC 1.8.1.9). Catalysed by thioredoxin reductase (NADPH): ACIRUI_08415.
